Organism: Rothia koreensis. Proteins placed by automatic annotation (unreviewed entries).

Other members. Genes: pafA (GMA10_03700, A0A7K1LGK6)

Pathway: protein pupylation (protein modification) in Rothia koreensis.
